# Protein biosynthesis > aminoacyl-tRNA synthetase activities > isoleucine-tRNA ligase

Organism: Oryza sativa Kitaake
Source: MapMan bin assignment (PLAZA 5.0)

Genes assigned to this bin (3):
- OsKitaake06g231700
- OsKitaake02g065500
- OsKitaake02g354600

Identifier: 17.2.11
Parent bin: Protein biosynthesis > aminoacyl-tRNA synthetase activities
